Thymidylate biosynthesis in Petrimonas mucosa ING2-E5A

Genome GCF_900095795.1 (Bacteroidota); 3 of 7 orthologous groups present.

- NrdD, Anaerobic ribonucleoside-triphosphate reductase (COG1328; EC 1.1.98.6): ING2E5A_RS07450 (WP_071136869.1, 702 aa)
  a ribonucleoside 5'-triphosphate + formate + H(+) = a 2'-deoxyribonucleoside 5'-triphosphate + CO2 + H2O
- Dut, dUTP pyrophosphatase (dUTPase) (COG0756; EC 3.6.1.23): ING2E5A_RS02970 (WP_071136125.1, 144 aa)
  dUTP + H2O = dUMP + diphosphate + H(+)
- ThyA, Thymidylate synthase (COG0207; EC 2.1.1.45): ING2E5A_RS08720 (WP_071137073.1, 264 aa)
  dUMP + (6R)-5,10-methylene-5,6,7,8-tetrahydrofolate = 7,8-dihydrofolate + dTMP
Not found in this genome: Dcd (COG0717), Dut2 (COG4508), ThyX (COG1351), Tmk (COG0125)
